IMP biosynthesis via salvage pathway in Galerina marginata CBS 339.88

Class: Purine metabolism. Proteins placed by automatic annotation (unreviewed entries).

Other members. Genes: GALMADRAFT_134480 (A0A067TVG5)
